TRNA-queuosine biosynthesis in Algoriphagus lacus

Class: tRNA modification. Proteins placed by automatic annotation (unreviewed entries).

Member: tRNA-guanosine(34) preQ1 transglycosylase (EC 2.4.2.29). Genes: tgt (D0X99_08730, A0A418PTM4)
  7-aminomethyl-7-carbaguanine + guanosine(34) in tRNA = 7-aminomethyl-7-carbaguanosine(34) in tRNA + guanine [RHEA:24104]
Member: S-adenosylmethionine:tRNA ribosyltransferase-isomerase (EC 2.4.99.17). Genes: queA (D0X99_18905, A0A418PM77), queA (D0X99_04630, A0A418PTZ0)
  7-aminomethyl-7-carbaguanosine(34) in tRNA + S-adenosyl-L-methionine = epoxyqueuosine(34) in tRNA + adenine + L-methionine + 2 H(+) [RHEA:32155]
Member: epoxyqueuosine reductase (EC 1.17.99.6). Genes: queG (D0X99_00575, A0A418PVX0)
  epoxyqueuosine(34) in tRNA + AH2 = queuosine(34) in tRNA + A + H2O [RHEA:32159]
